Pathway: Butanoate metabolism - Acetobacterium malicum subsp. dehalogenans
KEGG pathway amaj00650
Organism: Acetobacterium malicum subsp. dehalogenans (Prokaryotes > Bacteria > Clostridia > Acetobacterium)
Genes are placed on KEGG's reference pathway by orthology. The organism may not use every step.
Only part of this genome's gene assignments is listed here.
Class: Metabolism > Carbohydrate metabolism

Reactions:
Acetoacetyl-CoA <=> Acetoacetate. Acetoacetyl-CoA + Acetate <=> Acetoacetate + Acetyl-CoA (R01359, EC 2.8.3.8). Catalysed by acetate CoA/acetoacetate CoA-transferase alpha subunit: ACIUZZ_15070.
Pyruvate => (S)-2-Acetolactate. (S)-2-Acetolactate + CO2 <=> 2 Pyruvate (R00226, EC 2.2.1.6). Catalysed by acetolactate synthase I/III small subunit: ilvN (ACIUZZ_11195).
(S)-2-Acetolactate => (R)-Acetoin. (S)-2-Acetolactate <=> (R)-Acetoin + CO2 (R02948, EC 4.1.1.5). Catalysed by acetolactate decarboxylase: budA (ACIUZZ_09805).
Pyruvate => Acetyl-CoA. 2 Reduced ferredoxin + Acetyl-CoA + CO2 + 2 H+ <=> 2 Oxidized ferredoxin + Pyruvate + CoA (R01196, EC 1.2.7.1). Catalysed by pyruvate-ferredoxin/flavodoxin oxidoreductase: nifJ (ACIUZZ_06030).
Butanoyl-CoA <=> Butanoic acid. Butanoyl-CoA + Acetate <=> Butanoic acid + Acetyl-CoA (R01179, EC 2.8.3.8). Catalysed by acetate CoA/acetoacetate CoA-transferase alpha subunit: ACIUZZ_15070.
Butanoic acid <=> Butanoylphosphate. ATP + Butanoic acid <=> ADP + Butanoylphosphate (R01688, EC 2.7.2.7). Catalysed by butyrate kinase: buk (ACIUZZ_06705).
